Phagosome - Henckelia pumila
KEGG pathway hpum04145
Organism: Henckelia pumila (Eukaryotes > Plants > Eudicots > African violet family)
Genes are placed on KEGG's reference pathway by orthology. The organism may not use every step.
Only part of this genome's gene assignments is listed here.
Class: Cellular Processes > Transport and catabolism

Interactions and regulation (reference wiring, genes placed by orthology):
  Key: -> activation, -| inhibition, => induced expression, =| repressed expression, --- binding, -+- dissociation, ..> indirect effect, -/- lost interaction, ... state change.
  140880894 [RAB5A] --- 140887693 [PIK3C3]
  140891267 [RAB7A] --- 140874229 [TUBB]/140874402 [TUBB]/140879654 [TUBB]

Genes:
  140887693: phosphatidylinositol 3-kinase [K00914; EC 2.7.1.137]
  140879575: dynamin-2A-like isoform X1 [K01528; EC 3.6.5.5]
  140863099: V-type H+-transporting ATPase subunit H [K02144]
  140876232: V-type proton ATPase catalytic subunit A-like [K02145; EC 7.1.2.2]
  140881304: V-type H+-transporting ATPase subunit d [K02146]
  140886282: V-type proton ATPase subunit B2 isoform X1 [K02147]
  140880868: V-type H+-transporting ATPase subunit C [K02148]
  140882490: V-type proton ATPase subunit E-like [K02150]
  140892410: V-type proton ATPase subunit E-like [K02150]
  140864316: V-type proton ATPase subunit G 1-like [K02152]
  140875434: V-type H+-transporting ATPase subunit e [K02153]
  140893390: rac-like GTP-binding protein RHO1 [K04392]
  140884507: protein transport protein Sec61 subunit gamma-1 [K07342]
  140874229: tubulin beta-6 chain [K07375]
  140874402: tubulin beta chain-like [K07375]
  140879654: tubulin beta-7 chain [K07375]
  140880894: ras-related protein RABF1 [K07887]
  140891267: ras-related protein Rab7-like [K07897; EC 3.6.5.2]
  140860341: calnexin [K08054]
  140871267: calreticulin-3-like [K08057]
  140886115: calreticulin-like [K08057]
  140892363: serine/threonine-protein kinase VPS15 isoform X1 [K08333; EC 2.7.11.1]
  140860127: beclin [K08334]
  140880409: ubiquitin-like modifier-activating enzyme ATG7 [K08337]
  140881447: autophagy-related protein 5 [K08339]
  140863259: cysteine protease ATG4 [K08342; EC 3.4.22.-]
  140864635: ubiquitin-like-conjugating enzyme ATG3 [K08343]
  140871351: syntaxin 18 [K08492]
  140872992: putative vesicle-associated membrane protein 726 [K08515]
  140882553: vesicle transport protein SEC22 [K08517]
  140884861: dynein light chain 1, cytoplasmic [K10418]
  140893405: preprotein translocase subunit SECY, chloroplastic [K10956]
  140875431: Rab5 GDP/GTP exchange factor [K20131]
  140873582: vacuolar protein sorting-associated protein 11 [K20179]
  140879210: vacuolar protein sorting-associated protein 16 [K20180]
  140862961: vacuolar protein sorting-associated protein 18 [K20181]
  140894450: vacuolar protein sorting-associated protein 33A [K20182]
  140863732: Vam6/Vps39-like protein vacuolar protein sorting-associated protein 39 [K20183]
  140880290: vacuolar protein sorting-associated protein 41 [K20184]
  140877752: vacuolar fusion protein MON1 [K20195]
  140865445: UV radiation resistance-associated gene protein [K21249]
  140890675: vacuolar fusion protein CCZ1, animal type [K27045]
